Organism: Oryza alta
Source: MapMan bin assignment (PLAZA 5.0)

Genes assigned to this bin (4):
GWHGAZTO015092 GWHGAZTO066928 GWHGAZTO012533 GWHGAZTO064589

MapMan bin: Protein biosynthesis > organelle machinery > mitochondrial ribosome > large ribosomal subunit proteome > component mtRPL4
Identifier: 17.7.1.1.5
Parent bin: Protein biosynthesis > organelle machinery > mitochondrial ribosome > large ribosomal subunit proteome
